Glycogen biosynthesis in Gordonia lacunae

Class: Glycan biosynthesis. Proteins placed by automatic annotation (unreviewed entries).

Member: glucose-1-phosphate adenylyltransferase (EC 2.7.7.27). Genes: glgC (CA982_06745, A0A243QCU6)
  alpha-D-glucose 1-phosphate + ATP + H(+) = ADP-alpha-D-glucose + diphosphate [RHEA:12120]
Other members. Genes: glgB (CA982_14425, A0A243Q963)
